Phosphatidylethanolamine biosynthesis in Desulfobulbus propionicus DSM 2032

Class: Phospholipid metabolism. Proteins placed by automatic annotation (unreviewed entries).

Sub-pathway: phosphatidylethanolamine from CDP-diacylglycerol
Step 2 of 2: phosphatidylserine decarboxylase (EC 4.1.1.65). Genes: psd (Despr_2536, A0A7U3YNK7)
  a 1,2-diacyl-sn-glycero-3-phospho-L-serine + H(+) = a 1,2-diacyl-sn-glycero-3-phosphoethanolamine + CO2 [RHEA:20828]
